Organism: Arachidicoccus soli KIS59-12, genome GCF_003600625.1 (Bacteroidota); 1 of 7 orthologous groups of one pathway present.

- DotG, Type IVB secretion/DNA transfer system protein DotG/IcmE, contains pentapeptide repeats (COG1357): D6B99_RS11580 (WP_119988529.1, 182 aa)
Not found in this genome: DotC (COG6034), DotD (COG6035), DotE (COG6036), DotF (COG6037), DotH (COG6038), DotN (COG6039)

Pathway or system: Type IVB secretion/DNA transfer system.
